Heme biosynthesis in Catenibacterium mitsuokai DSM 15897

Genome GCF_025148785.1 (Erysipelotrichia); 3 of 14 orthologous groups present.

- GlnS, Glutamyl-tRNA synthetase (COG0008; EC 6.1.1.17): NQ499_RS01635 (WP_040390255.1, 474 aa)
- HemN, Coproporphyrinogen III oxidase, SAM-dependent (COG0635; EC 1.3.98.3): NQ499_RS08785 (WP_006504699.1, 363 aa)
- FldA, Protoporphyrinogen IX dehydrogenase (menaquionone) (COG0716; EC 1.3.5.3): NQ499_RS01880 (WP_006505361.1, 235 aa), NQ499_RS04650 (WP_006505581.1, 158 aa), NQ499_RS05275 (WP_006506308.1, 165 aa), NQ499_RS06605 (WP_006506383.1, 155 aa), NQ499_RS13140 (WP_040389561.1, 251 aa)
Not found in this genome: HemA (COG0373), HemL (COG0001), HemB (COG0113), HemC (COG0181), HemD (COG1587), HemE (COG0407), HemF (COG0408), HemY (COG1232), HemJ (COG1981), HemH (COG0276), CysG2 (COG1648)
